Nucleotides and nucleic acids in Paenibacillus terrigena DSM 21567
Subsystem of EMBL GEMs Paenibacillus terrigena DSM 21567, a genome-scale metabolic model of Paenibacillus terrigena DSM 21567. It holds 11 reactions and 6 genes.
The model file names no subsystems; reactions are grouped by the subsystem or pathway that their identifiers have in BiGG, VMH, KEGG or MetaCyc, so a group may be only a fragment of its pathway.

1. 3  nucleotidase  3  AMP, EC 3.1.3.6
   H2O + 3'-AMP → Adenosine + Phosphate  (cytosol)
   Genes: WP_018754999.1

2. 3  nucleotidase  3  UMP, EC 3.1.3.6
   H2O + 3'-UMP → Phosphate + Uridine  (cytosol)
   Genes: WP_018754999.1

3. 3  nucleotidase  3  cMP, EC 3.1.3.6
   H2O + 3'-cmp → Cytidine + Phosphate  (cytosol)
   Genes: WP_018754999.1

4. 3  nucleotidase  guanosine 3  phosphate, EC 3.1.3.6
   H2O + 3'-GMP → Guanosine + Phosphate  (cytosol)
   Genes: WP_018754999.1

5. NAD kinase  GTP, EC 2.7.1.23
   GTP + Nicotinamide adenine dinucleotide → GDP + H+ + Nicotinamide adenine dinucleotide phosphate  (cytosol)
   Genes: WP_018758924.1

6. NAD kinase  dATP, EC 2.7.1.23
   DATP + Nicotinamide adenine dinucleotide → DADP + H+ + Nicotinamide adenine dinucleotide phosphate  (cytosol)
   Genes: WP_018758924.1

7. NAD kinase  dGTP, EC 2.7.1.23
   DGTP + Nicotinamide adenine dinucleotide → DGDP + H+ + Nicotinamide adenine dinucleotide phosphate  (cytosol)
   Genes: WP_018758924.1

8. NAD kinase  dCTP, EC 2.7.1.23
   DCTP + Nicotinamide adenine dinucleotide → DCDP + H+ + Nicotinamide adenine dinucleotide phosphate  (cytosol)
   Genes: WP_018758924.1

9. NAD kinase  dTTP, EC 2.7.1.23
   DTTP + Nicotinamide adenine dinucleotide → DTDP + H+ + Nicotinamide adenine dinucleotide phosphate  (cytosol)
   Genes: WP_018758924.1

10. Phosphoribosylformylglycinamidine synthase, EC 6.3.5.3
   ATP + N2-Formyl-N1-(5-phospho-D-ribosyl)glycinamide + L-Glutamine + H2O → ADP + 2-(Formamido)-N1-(5-phospho-D-ribosyl)acetamidine + L-Glutamate + 2 H+ + Phosphate  (cytosol)
   Genes: WP_018758441.1 and WP_018758442.1 and WP_018758443.1

11. Phosphoribosylaminoimidazole synthetase, EC 6.3.3.1
   ATP + 2-(Formamido)-N1-(5-phospho-D-ribosyl)acetamidine → ADP + 5-amino-1-(5-phospho-D-ribosyl)imidazole + H+ + Phosphate  (cytosol)
   Genes: WP_018758445.1

Genes: WP_018754999.1, WP_018758924.1, WP_018758445.1, WP_018758441.1, WP_018758442.1, WP_018758443.1